# Caffeine metabolism - Puma concolor (puma)
KEGG pathway pcoo00232
Organism: Puma concolor (puma) (Eukaryotes > Animals > Mammals > Carnivora)
Genes are placed on KEGG's reference pathway by orthology. The organism may not use every step.
Class: Metabolism > Biosynthesis of other secondary metabolites

[Reactions]
  Caffeine => 1,7-Dimethylxanthine. Caffeine + NADPH + Oxygen + H+ <=> 1,7-Dimethylxanthine + NADP+ + Formaldehyde + H2O (R07939, EC 1.14.14.1). Catalysed by cytochrome P450 family 1 subfamily A2: CYP1A2 (112855160).
  1-Methylxanthine => 1-Methyluric acid. 1-Methylxanthine + H2O + Oxygen <=> 1-Methyluric acid + Hydrogen peroxide (R07942, EC 1.17.3.2). Catalysed by xanthine dehydrogenase/oxidase: XDH (112864113).
  1,3,7-Trimethyluric acid => 3,6,8-Trimethylallantoin. 1,3,7-Trimethyluric acid + Oxygen + 2 H2O <=> 3,6,8-Trimethylallantoin + CO2 + Hydrogen peroxide (R07981, EC 1.7.3.3). Catalysed by urate oxidase: 112848422.
  1,7-Dimethylxanthine <=> 5-Acetylamino-6-formylamino-3-methyluracil (R07940, EC 2.3.1.5). Catalysed by arylamine N-acetyltransferase: 112858633.
  1,7-Dimethylxanthine <=> 1-Methylxanthine (R07943, EC 1.14.14.1). Catalysed by cytochrome P450 family 1 subfamily A2: CYP1A2.
  1,7-Dimethylxanthine <=> 1,7-Dimethyluric acid (R07945, EC 1.14.14.1). Catalysed by cytochrome P450 family 1 subfamily A2: CYP1A2.
  1,7-Dimethylxanthine => 1,7-Dimethyluric acid. 1,7-Dimethylxanthine + Oxygen + H2O <=> 1,7-Dimethyluric acid + Hydrogen peroxide (R07977, EC 1.17.3.2). Catalysed by xanthine dehydrogenase/oxidase: XDH.
  Theobromine => 3,7-Dimethyluric acid. Theobromine + H2O + Oxygen <=> 3,7-Dimethyluric acid + Hydrogen peroxide (R07978, EC 1.17.3.2). Catalysed by xanthine dehydrogenase/oxidase: XDH.
  7-Methylxanthine => 7-Methyluric acid. 7-Methylxanthine + Oxygen + H2O <=> 7-Methyluric acid + Hydrogen peroxide (R07979, EC 1.17.3.2). Catalysed by xanthine dehydrogenase/oxidase: XDH.
